Non-phosphorylated Entner-Doudoroff pathway in Nitrincola iocasae KXZD1103

Genome GCF_008727795.1 (Gammaproteobacteria); 4 of 11 orthologous groups present.

- Gdh, Glucose 1-dehydrogenase (COG1063; EC 1.1.1.47): F5I99_RS12405 (WP_151056454.1, 399 aa), F5I99_RS15810 (WP_151057662.1, 359 aa)
- Gld, Glucose 1-dehydrogenase (COG2303; EC 1.1.5.9): F5I99_RS04175 (WP_151053793.1, 554 aa), F5I99_RS11620 (WP_151056188.1, 563 aa)
- Gnl, Gluconolactonase (COG3386; EC 3.1.1.17): F5I99_RS09095 (WP_151055245.1, 286 aa)
- Gad, Gluconate dehydratase (COG4948; EC 4.2.1.39): F5I99_RS14090 (WP_151057053.1, 390 aa)
Not found in this genome: GntK (COG3265), GntF (COG1070), CutA (COG1529), CutB (COG1319), CutC (COG2080), GckA (COG2379), GarK (COG1929)
